L-tryptophan biosynthesis in Acetivibrio thermocellus ATCC 27405

Class: Amino-acid biosynthesis. Proteins placed by automatic annotation (unreviewed entries).

Sub-pathway: L-tryptophan from chorismate
Step 1 of 5: anthranilate synthase (EC 4.1.3.27). Genes: trpE (Cthe_0875, A3DDT0)
  chorismate + L-glutamine = anthranilate + pyruvate + L-glutamate + H(+) [RHEA:21732]
Step 5 of 5: tryptophan synthase (EC 4.2.1.20). Genes: trpB (Cthe_1211, A3DER4), trpA (Cthe_1411, A3DFB3), trpB (Cthe_1412, A3DFB4)
  (1S,2R)-1-C-(indol-3-yl)glycerol 3-phosphate + L-serine = D-glyceraldehyde 3-phosphate + L-tryptophan + H2O [RHEA:10532]
